Organism: Mycobacterium conspicuum. Proteins placed by automatic annotation (unreviewed entries).

Member: 3-carboxyethylcatechol 2,3-dioxygenase (EC 1.13.11.16). Genes: mhpB (MCNS_46500, A0A1X1T1H7)
  3-(2,3-dihydroxyphenyl)propanoate + O2 = (2Z,4E)-2-hydroxy-6-oxonona-2,4-dienedioate + H(+) [RHEA:23840]
  (2E)-3-(2,3-dihydroxyphenyl)prop-2-enoate + O2 = (2Z,4E,7E)-2-hydroxy-6-oxonona-2,4,7-trienedioate + H(+) [RHEA:25054]
Member: 3-(3-hydroxy-phenyl)propanoic acid hydroxylase (EC 1.14.13.127). Genes: mhpA_3 (MCNS_46510, A0A1X1T1F0)
  3-(3-hydroxyphenyl)propanoate + NADH + O2 + H(+) = 3-(2,3-dihydroxyphenyl)propanoate + NAD(+) + H2O [RHEA:24785]
  (2E)-3-(3-hydroxyphenyl)prop-2-enoate + NADH + O2 + H(+) = (2E)-3-(2,3-dihydroxyphenyl)prop-2-enoate + NAD(+) + H2O [RHEA:27846]

Pathway: 3-phenylpropanoate degradation (aromatic compound metabolism) in Mycobacterium conspicuum.
